L-methionine biosynthesis via de novo pathway in Duganella callida

Class: Amino-acid biosynthesis. Proteins placed by automatic annotation (unreviewed entries).

Sub-pathway: L-homoserine from L-aspartate
Step 1 of 3: aspartate kinase (EC 2.7.2.4). Genes: E4L98_02890 (A0A4Y9STR5)
  L-aspartate + ATP = 4-phospho-L-aspartate + ADP [RHEA:23776]
Step 2 of 3: aspartate-semialdehyde dehydrogenase (EC 1.2.1.11). Genes: asd (E4L98_27310, A0A4Y9S5V3)
  L-aspartate 4-semialdehyde + phosphate + NADP(+) = 4-phospho-L-aspartate + NADPH + H(+) [RHEA:24284]

Sub-pathway: L-methionine from L-homocysteine (MetE route)
Step 1 of 1: 5-methyltetrahydropteroyltriglutamate--homocysteine S-methyltransferase (EC 2.1.1.14). Genes: metE (E4L98_23010, A0A4Y9S5G2)
  5-methyltetrahydropteroyltri-L-glutamate + L-homocysteine = tetrahydropteroyltri-L-glutamate + L-methionine [RHEA:21196]

Sub-pathway: L-methionine from L-homocysteine (MetH route)
Step 1 of 1: methionine synthase (EC 2.1.1.13). Genes: metH (E4L98_13005, A0A4Y9SER4)
  (6S)-5-methyl-5,6,7,8-tetrahydrofolate + L-homocysteine = (6S)-5,6,7,8-tetrahydrofolate + L-methionine [RHEA:11172]

Sub-pathway: O-succinyl-L-homoserine from L-homoserine
Step 1 of 1: homoserine O-succinyltransferase (EC 2.3.1.46). Genes: metXS (E4L98_15045, A0A4Y9SDB0)
  L-homoserine + succinyl-CoA = O-succinyl-L-homoserine + CoA [RHEA:22008]

Not placed at a step:
Other members. Genes: E4L98_16760 (A0A4Y9SGB3)
